Protein biosynthesis > mRNA quality control > Exon Junction complex (EJC) > core components
Zoysia japonica ssp. nagirizaki, MapMan bin assignment (PLAZA 5.0)

Identifier: 17.3.1.1
Parent bin: Protein biosynthesis > mRNA quality control > Exon Junction complex (EJC)
Child terms with annotated genes: Protein biosynthesis > mRNA quality control > Exon Junction complex (EJC) > core components > component Magoh (3); Protein biosynthesis > mRNA quality control > Exon Junction complex (EJC) > core components > component Y14 (3); Protein biosynthesis > mRNA quality control > Exon Junction complex (EJC) > core components > component CASC3 (3)

Protein biosynthesis > mRNA quality control > Exon Junction complex (EJC) > core components > component Magoh (3):
- Zjn_sc00071.1.g00320.1.sm.mkhc
- Zjn_sc00150.1.g00540.1.sm.mkhc
- Zjn_sc00097.1.g01300.1.sm.mkhc

Protein biosynthesis > mRNA quality control > Exon Junction complex (EJC) > core components > component Y14 (3):
Zjn_sc00016.1.g04680.1.am.mkhc, Zjn_sc00014.1.g08060.1.am.mkhc, Zjn_sc00129.1.g00190.1.sm.mkhc

Protein biosynthesis > mRNA quality control > Exon Junction complex (EJC) > core components > component CASC3 (3):
- Zjn_sc00027.1.g03560.1.am.mkhc
- Zjn_sc00037.1.g01170.1.am.mkhc
- Zjn_sc00037.1.g01175.1.br
